# Photosynthesis > photophosphorylation > cyclic electron flow > PGR5-PGRL1 complex > component PGRL1

Organism: Olea europaea
Source: MapMan bin assignment (PLAZA 5.0)

Genes assigned to this bin (2):
- Oeu021144.1
- Oeu056817.1

Identifier: 1.1.6.1.2
Parent bin: Photosynthesis > photophosphorylation > cyclic electron flow > PGR5-PGRL1 complex
